Corynebacterium diphtheriae bv. mitis 1251/22
=============================================

Carbohydrate-active enzymes of this genome, by CAZy family (locus or protein name [GenBank protein]).
Taxonomy ID: 1806053
Lineage: cellular organisms; Bacteria; Bacillati; Actinomycetota; Actinomycetes; Mycobacteriales; Corynebacteriaceae; Corynebacterium; Corynebacterium diphtheriae
Glycoside Hydrolases (GH) in 16 proteins; GlycosylTransferases (GT) in 25 proteins; Carbohydrate Esterases (CE) in 6 proteins; Carbohydrate-Binding Modules (CBM) in 2 proteins

GH3
  NY052_00480 [UWF00954.1]
GH13
  NY052_08835 [UWF00398.1]
  NY052_06000 [UWE99905.1]
GH18
  NY052_00395 (fragment) [UWF00939.1]
GH25
  NY052_11645 [UWF00857.1]
  NY052_07255 [UWF00124.1]
GH32
  NY052_06385 [UWE99971.1]
GH33
  NY052_09820 [UWF00564.1]
GH76
  NY052_00880 [UWF01815.1]
GH77
  NY052_02730 (MalQ) [UWF01318.1]
GHnc
  NY052_07555 [UWF00183.1]
  NY052_00835 [UWF01007.1]
  NY052_06755 [UWF00040.1]
  NY052_07645 [UWF00201.1]
GT1
  NY052_00950 (fragment) [UWF01026.1]
GT2
  NY052_00335 [UWF00927.1]
  NY052_10440 [UWF00666.1]
  NY052_05145 [UWF01725.1]
  NY052_08065 [UWF00265.1]
GT4
  NY052_00450 [UWF00949.1]
  NY052_06375 (GlgA) [UWE99969.1]
  NY052_09570 (MshA) [UWF00521.1]
  NY052_04370 [UWF01599.1]
GT20
  NY052_01625 [UWF01146.1]
GT28
  NY052_03320 (MurG) [UWF01421.1]
GT35
  NY052_03550 [UWF01461.1]
GT39
  NY052_06985 [UWF00075.1]
GT51
  NY052_09985 [UWF00593.1]
  NY052_11705 [UWF00868.1]
GT53
  NY052_10485 [UWF00674.1]
GT81
  NY052_06405 [UWE99975.1]
GT85
  NY052_10480 [UWF01900.1]
GT87
  NY052_00095 [UWF01805.1]
  NY052_01250 [UWF01077.1]
  NY052_00360 [UWF00932.1]
GT89
  NY052_00350 [UWF00930.1]
GT119
  NY052_03315 (FtsW) [UWF01420.1]
  NY052_10970 [UWF00748.1]
GTnc
  NY052_10135 [UWF00619.1]
CE1
  NY052_00365 [UWF00933.1]
  NY052_00355 [UWF00931.1]
CE4
  NY052_10360 [UWF00655.1]
CE9
  NY052_08885 [UWF00407.1]
CE14
  NY052_06695 (McA) [UWF00030.1]
  NY052_06475 (MshB) [UWE99987.1]
CBM48+GH13
  NY052_06005 (GlgB) [UWE99906.1]
  NY052_06825 (PulA) [UWF00051.1]